Pathway: Base excision repair - Hoeflea alexandrii
KEGG pathway hoax03410
Organism: Hoeflea alexandrii (Prokaryotes > Bacteria > Alphaproteobacteria > Hoeflea)
The steps and any description are KEGG's general ones. This genome's genes are matched to them by orthology.
Only part of this genome's gene assignments is listed here.
Class: Genetic Information Processing > Replication and repair

[Genes]
* ABWH89_05415: DNA-3-methyladenine glycosylase [K01247; EC 3.2.2.21]
* ligA (ABWH89_10030): DNA ligase (NAD+) [K01972; EC 6.5.1.2]
* polA (ABWH89_02930): DNA polymerase I [K02335; EC 2.7.7.7]
* mutY (ABWH89_19520): A/G-specific adenine glycosylase [K03575; EC 3.2.2.31]
* ung (ABWH89_17755): uracil-DNA glycosylase [K03648; EC 3.2.2.27]
* recJ (ABWH89_14610): single-stranded-DNA-specific exonuclease [K07462; EC 3.1.-.-]
* mutM (ABWH89_01655): formamidopyrimidine-DNA glycosylase [K10563; EC 3.2.2.23, 4.2.99.18]
* nth (ABWH89_01900): endonuclease III [K10773; EC 3.2.2.-, 4.2.99.18]
